Organism: Pseudomonas syringae pv. pisi str. 1704B. Proteins placed by automatic annotation (unreviewed entries).

Member: glucosamine-1-phosphate N-acetyltransferase (EC 2.3.1.157); UDP-N-acetylglucosamine diphosphorylase (EC 2.7.7.23). Genes: glmU (PSYPI_02417, F3G2M9)
  alpha-D-glucosamine 1-phosphate + acetyl-CoA = N-acetyl-alpha-D-glucosamine 1-phosphate + CoA + H(+) [RHEA:13725]
  N-acetyl-alpha-D-glucosamine 1-phosphate + UTP + H(+) = UDP-N-acetyl-alpha-D-glucosamine + diphosphate [RHEA:13509]
Member: UDP-3-O-(3-hydroxymyristoyl)glucosamine N-acyltransferase (EC 2.3.1.191). Genes: lpxD (PSYPI_00380, F3G1L4)
  a UDP-3-O-[(3R)-3-hydroxyacyl]-alpha-D-glucosamine + a (3R)-hydroxyacyl-[ACP] = a UDP-2-N,3-O-bis[(3R)-3-hydroxyacyl]-alpha-D-glucosamine + holo-[ACP] + H(+) [RHEA:53836]

Pathway: LPS lipid A biosynthesis (bacterial outer membrane biogenesis) in Pseudomonas syringae pv. pisi str. 1704B.
